# C5-Branched dibasic acid metabolism - Providencia huaxiensis
KEGG pathway prq00660
Organism: Providencia huaxiensis (Prokaryotes > Bacteria > Enterobacteria > Providencia)
Projected from a reference pathway through KEGG orthologs, so not all of it need apply to this organism.
Class: Metabolism > Carbohydrate metabolism

Isoleucine biosynthesis, pyruvate => 2-oxobutanoate (module M00535, partly present):
1. Pyruvate => (R)-2-Methylmalate. Reaction R07399. No gene is listed for this step.
2. (R)-2-Methylmalate <=> 2-Methylmaleate. (R)-2-Methylmalate <=> 2-Methylmaleate + H2O (R03896, EC 4.2.1.35). Catalysed by 3-isopropylmalate/(R)-2-methylmalate dehydratase large subunit: leuC (CYG50_22495); 3-isopropylmalate/(R)-2-methylmalate dehydratase small subunit: leuD (CYG50_22490).
3. 2-Methylmaleate <=> D-erythro-3-Methylmalate. 2-Methylmaleate + H2O <=> D-erythro-3-Methylmalate (R03898, EC 4.2.1.35). Catalysed by 3-isopropylmalate/(R)-2-methylmalate dehydratase large subunit: leuC; 3-isopropylmalate/(R)-2-methylmalate dehydratase small subunit: leuD.
4. D-erythro-3-Methylmalate <=> 2-Oxobutanoate. 2-Oxobutanoate + CO2 + NADH + H+ <=> D-erythro-3-Methylmalate + NAD+ (R00994, EC 1.1.1.85). Catalysed by 3-isopropylmalate dehydrogenase: leuB (CYG50_22500).

Further reactions:
Pyruvate => (S)-2-Acetolactate. (S)-2-Acetolactate + CO2 <=> 2 Pyruvate (R00226, EC 2.2.1.6). Catalysed by acetolactate synthase I/II/III large subunit: ilvB (CYG50_13335), CYG50_17575, ilvI (CYG50_22525); acetolactate synthase I/III small subunit: ilvN (CYG50_13330), ilvN (CYG50_22530); acetolactate synthase II small subunit: ilvM (CYG50_17580).
Itaconate <=> Itaconyl-CoA. ATP + Itaconate + CoA <=> ADP + Orthophosphate + Itaconyl-CoA (R02404, EC 6.2.1.5). Catalysed by succinyl-CoA synthetase alpha subunit: sucD (CYG50_10295); succinyl-CoA synthetase beta subunit: sucC (CYG50_10300).
